A KEGG organism pathway
Organism: Dipodomys spectabilis (banner-tailed kangaroo rat) (Eukaryotes > Animals > Mammals > Rodents)
The steps and any description are KEGG's general ones. This genome's genes are matched to them by orthology.

Reactions
- L-Cysteine => 3-Sulfino-L-alanine. L-Cysteine + Oxygen <=> 3-Sulfino-L-alanine (R00893, EC 1.13.11.20). Catalysed by cysteine dioxygenase: Cdo1 (122102006).
- L-Cysteate => Taurine. L-Cysteate <=> Taurine + CO2 (R01682, EC 4.1.1.15, 4.1.1.29). Catalysed by glutamate decarboxylase: Gad2 (122113190), Gad1 (122120095); sulfinoalanine decarboxylase / aspartate 1-decarboxylase: Gadl1 (122096092), Csad (122124219).
- Taurine => 5-L-Glutamyl-taurine. (5-L-Glutamyl)-peptide + Taurine <=> Peptide + 5-L-Glutamyl-taurine (R01687, EC 2.3.2.2). Catalysed by gamma-glutamyltranspeptidase / glutathione hydrolase: Ggt6 (122108630), Ggt7 (122120289); gamma-glutamyltranspeptidase / glutathione hydrolase / leukotriene-C4 hydrolase: Ggt1 (122095864), Ggt5 (122095865).
- Taurine => Taurocholate. Choloyl-CoA + Taurine <=> CoA + Taurocholate (R03720, EC 2.3.1.65). Catalysed by bile acid-CoA:amino acid N-acyltransferase: Baat (122122419), 122123761.
- 3-Sulfino-L-alanine => Hypotaurine. 3-Sulfino-L-alanine <=> Hypotaurine + CO2 (R02466, EC 4.1.1.15, 4.1.1.29). Catalysed by glutamate decarboxylase: Gad2, Gad1; sulfinoalanine decarboxylase / aspartate 1-decarboxylase: Gadl1, Csad.
- Hypotaurine => Taurine. Hypotaurine + NADPH + H+ + Oxygen <=> Taurine + NADP+ + H2O (R12959, EC 1.8.1.-). Catalysed by dimethylaniline monooxygenase (N-oxide forming) / hypotaurine monooxygenase: Fmo4 (122103726), Fmo1 (122103727), Fmo3 (122103785), Fmo2 (122103794), 122106081, 122106082, 122106090, 122106741, 122107431.
- Cysteamine => Hypotaurine. Cysteamine + Oxygen <=> Hypotaurine (R02467, EC 1.13.11.19). Catalysed by cysteamine dioxygenase: 122121442, Ado (122122307).

The pathway described above: Taurine and hypotaurine metabolism - Dipodomys spectabilis (banner-tailed kangaroo rat)
KEGG pathway dsp00430
Class: Metabolism > Metabolism of other amino acids
